Non-phosphorylated Entner-Doudoroff pathway in Amphibacillus xylanus NBRC 15112

Genome GCF_000307165.1 (Bacilli); 3 of 11 orthologous groups present.

- Gdh, Glucose 1-dehydrogenase (COG1063; EC 1.1.1.47): AXY_RS02275 (WP_015009158.1, 352 aa)
  (1) D-glucose + NADP(+) = D-glucono-1,5-lactone + NADPH + H(+). (2) D-glucose + NAD(+) = D-glucono-1,5-lactone + NADH + H(+)
- GntK, Gluconate kinase (COG3265; EC 2.7.1.12): AXY_RS10470 (WP_015010787.1, 195 aa)
  D-gluconate + ATP = 6-phospho-D-gluconate + ADP + H(+)
- GntF, Gluconate kinase (COG1070; EC 2.7.1.12): AXY_RS01510 (WP_015009017.1, 497 aa), AXY_RS02970 (WP_015009303.1, 535 aa)
  D-gluconate + ATP = 6-phospho-D-gluconate + ADP + H(+)
Not found in this genome: Gld (COG2303), Gnl (COG3386), Gad (COG4948), CutA (COG1529), CutB (COG1319), CutC (COG2080), GckA (COG2379), GarK (COG1929)
